Organism: Vibrio vulnificus CMCP6. Proteins placed by automatic annotation (unreviewed entries).

Sub-pathway: 2-amino-4-hydroxy-6-hydroxymethyl-7,8-dihydropteridine diphosphate from 7,8-dihydroneopterin triphosphate
Step 3 of 4: dihydroneopterin aldolase (EC 4.1.2.25); 7,8-dihydroneopterin epimerase (EC 5.1.99.8). Genes: folB (VV1_0625, A0A3Q0L2A5)
  7,8-dihydroneopterin = 6-hydroxymethyl-7,8-dihydropterin + glycolaldehyde [RHEA:10540]
  7,8-dihydroneopterin = 7,8-dihydromonapterin [RHEA:45328]

Sub-pathway: 7,8-dihydrofolate from 2-amino-4-hydroxy-6-hydroxymethyl-7,8-dihydropteridine diphosphate and 4-aminobenzoate
Step 1 of 2: dihydropteroate synthase (EC 2.5.1.15). Genes: folP (VV1_1691, A0A3Q0L464)
  (7,8-dihydropterin-6-yl)methyl diphosphate + 4-aminobenzoate = 7,8-dihydropteroate + diphosphate [RHEA:19949]
Step 2 of 2: tetrahydrofolate synthase (EC 6.3.2.17); dihydrofolate synthase (EC 6.3.2.12). Genes: VV1_1994 (A0A3Q0L4T7)
  (6S)-5,6,7,8-tetrahydrofolyl-(gamma-L-Glu)(n) + L-glutamate + ATP = (6S)-5,6,7,8-tetrahydrofolyl-(gamma-L-Glu)(n+1) + ADP + phosphate + H(+) [RHEA:10580]
  7,8-dihydropteroate + L-glutamate + ATP = 7,8-dihydrofolate + ADP + phosphate + H(+) [RHEA:23584]
  (6R)-5,10-methylenetetrahydrofolyl-(gamma-L-Glu)(n) + L-glutamate + ATP = (6R)-5,10-methylenetetrahydrofolyl-(gamma-L-Glu)(n+1) + ADP + phosphate + H(+) [RHEA:51912]
  10-formyltetrahydrofolyl-(gamma-L-Glu)(n) + L-glutamate + ATP = 10-formyltetrahydrofolyl-(gamma-L-Glu)(n+1) + ADP + phosphate + H(+) [RHEA:51904]

Sub-pathway: 5,6,7,8-tetrahydrofolate from 7,8-dihydrofolate
Step 1 of 1: dihydrofolate reductase (EC 1.5.1.3). Genes: VV1_0666 (A0A3Q0L2H0)
  (6S)-5,6,7,8-tetrahydrofolate + NADP(+) = 7,8-dihydrofolate + NADPH + H(+) [RHEA:15009]

Not placed at a step:
Other members. Genes: folK (VV1_0624, A0A3Q0L2D1), folK (VV1_1644, A0A3Q0L424)

Pathway: tetrahydrofolate biosynthesis (cofactor biosynthesis) in Vibrio vulnificus CMCP6.
